Organism: Neospora caninum. Proteins placed by automatic annotation (unreviewed entries).

Sub-pathway: CDP-diacylglycerol from sn-glycerol 3-phosphate
Step 3 of 3: phosphatidate cytidylyltransferase (EC 2.7.7.41). Genes: NCLIV_023660 (F0VFT4)
  a 1,2-diacyl-sn-glycero-3-phosphate + CTP + H(+) = a CDP-1,2-diacyl-sn-glycerol + diphosphate [RHEA:16229]

Pathway: CDP-diacylglycerol biosynthesis (phospholipid metabolism) in Neospora caninum.
